MapMan bin: Solute transport > carrier-mediated transport > MOP superfamily > MATE family > metabolite transporter (DTX)
Species: Manihot esculenta
Database: MapMan bin assignment (MapMan store resource 540)
Identifier: 24.2.4.1.1
Parent bin: Solute transport > carrier-mediated transport > MOP superfamily > MATE family

Genes assigned to this bin (57):
LOC110601515, LOC110601830, LOC110602570, LOC110603343, LOC110603415, LOC110603820, LOC110605026, LOC110605231, LOC110605234, LOC110605400, LOC110605451, LOC110606051, LOC110606077, LOC110606431, LOC110606671, LOC110608422, LOC110608669, LOC110608701, LOC110608772, LOC110609527, LOC110611155, LOC110611698, LOC110612346, LOC110614629, LOC110614900,
LOC110616944, LOC110617776, LOC110618340, LOC110618841, LOC110620641, LOC110620668, LOC110622060, LOC110622205, LOC110622442, LOC110622582, LOC110622590, LOC110623145, LOC110623463, LOC110623588, LOC110623631, LOC110623664, LOC110624716, LOC110627316, LOC110627362, LOC110628187, LOC110630421, LOC110630980, LOC110631064, LOC110631100, LOC110631286,
LOC110631346, manes.12g023500, manes.13g025200, manes.13g097900, manes.14g109800, manes.15g147800, manes.s031500
